Phytohormone action > signalling peptides > NCRP (non-cysteine-rich-peptide) category > CEP-peptide activity > CEP-peptide receptor (CEPR)
Cenchrus purpureus, MapMan bin assignment (PLAZA 5.0)

Identifier: 11.10.1.3.2
Parent bin: Phytohormone action > signalling peptides > NCRP (non-cysteine-rich-peptide) category > CEP-peptide activity

Genes assigned to this bin (6):
- GWHGAORA045590
- GWHGAORA014743
- GWHGAORA042471
- GWHGAORA034475
- GWHGAORA064456
- GWHGAORA034403
